# Starch and sucrose metabolism - Marasmius oreades (fairy-ring mushroom)
KEGG pathway more00500
Organism: Marasmius oreades (fairy-ring mushroom) (Eukaryotes > Fungi > Basidiomycetes > Agaricomycetes)
Derived from the reference map by orthology, which does not show that the pathway is active here.
Class: Metabolism > Carbohydrate metabolism

## Glycogen biosynthesis, glucose-1P => glycogen/starch (module M00854, complete in this genome)
(1) D-Glucose 1-phosphate => UDP-glucose. UTP + D-Glucose 1-phosphate <=> Diphosphate + UDP-glucose (R00289, EC 2.7.7.9). Catalysed by UTP--glucose-1-phosphate uridylyltransferase: E1B28_000618 (66069694).
(2) UDP-glucose => Amylose. UDP-glucose + Amylose <=> UDP + Amylose (R00292, EC 2.4.1.11). Catalysed by glycogen synthase: GSY1 (66072983); glycogenin: E1B28_001415 (66070491).
(3) From the substrate of step 1: D-Glucose 1-phosphate => ADP-glucose. Reaction R00948. No gene is listed for this step.
(4) ADP-glucose => Amylose. Reaction R02421. No gene is listed for this step.
(5) Amylose <=> Starch (R02110, EC 2.4.1.18). Catalysed by 1,4-alpha-glucan branching enzyme: GLC3 (66073195).

## Glycogen degradation, glycogen => glucose-6P (module M00855, complete in this genome)
(1) Starch => D-Glucose 1-phosphate. Starch + Orthophosphate <=> Amylose + D-Glucose 1-phosphate (R02111, EC 2.4.1.1). Catalysed by glycogen phosphorylase: E1B28_003353 (66072429), E1B28_003368 (66072444); glycogen debranching enzyme: E1B28_007515 (66076591).
(2) D-Glucose 1-phosphate <=> D-Glucose 6-phosphate (R08639, EC 5.4.2.2). Catalysed by phosphoglucomutase: E1B28_007393 (66076469).

## Further reactions
- D-Glucose => D-Glucose 6-phosphate. ATP + D-Glucose <=> ADP + D-Glucose 6-phosphate (R00299, EC 2.7.1.1). Catalysed by hexokinase: E1B28_004041 (66073117), E1B28_006363 (66075439).
- alpha,alpha-Trehalose => D-Glucose. alpha,alpha-Trehalose + H2O <=> 2 D-Glucose (R00010, EC 3.2.1.28). Catalysed by alpha,alpha-trehalase: E1B28_011081 (66080156), E1B28_012833 (66081908).
- D-Glucose 6-phosphate <=> D-Fructose 6-phosphate (R00771, EC 5.3.1.9). Catalysed by glucose-6-phosphate isomerase: GPI1 (66076262).
- UDP-glucose + D-Glucose 6-phosphate => alpha,alpha'-Trehalose 6-phosphate. UDP-glucose + alpha-D-Glucose 6-phosphate <=> UDP + alpha,alpha'-Trehalose 6-phosphate (R02737, EC 2.4.1.15). Catalysed by trehalose 6-phosphate synthase: E1B28_011359 (66080434); trehalose 6-phosphate synthase/phosphatase: E1B28_005768 (66074844).
- alpha,alpha'-Trehalose 6-phosphate => alpha,alpha-Trehalose. alpha,alpha'-Trehalose 6-phosphate + H2O <=> alpha,alpha-Trehalose + Orthophosphate (R02778, EC 3.1.3.12). Catalysed by trehalose 6-phosphate synthase/phosphatase: E1B28_005768.
- Cellulose => Cellobiose. Cellulose + H2O <=> Cellulose + Cellobiose (R02886, EC 3.2.1.91). Catalysed by cellulose 1,4-beta-cellobiosidase: E1B28_002367 (66071443), E1B28_002368 (66071444), E1B28_002399 (66071475); cellulose 1,4-beta-cellobiosidase: CEL6C (66078274).
- Cellobiose => D-Glucose. Cellobiose + H2O <=> 2 D-Glucose (R00306, EC 3.2.1.21). Catalysed by beta-glucosidase: BGL1B_1 (66074079), BGL1B_3 (66079728); beta-glucosidase: E1B28_000625 (66069701), E1B28_002228 (66071304), E1B28_005331 (66074407), E1B28_007049 (66076125), E1B28_008580 (66077656).
- Cellulose => Cellodextrin. Cellulose + H2O <=> Cellulose + Cellodextrin (R11307, EC 3.2.1.4). Catalysed by endoglucanase: E1B28_004491 (66073567), E1B28_009318 (66078394), E1B28_011210 (66080285), E1B28_011494 (66080569).
- Cellodextrin => Cellobiose + D-Glucose. Cellodextrin + (n-2) H2O <=> (n-2) D-Glucose + Cellobiose (R02887, EC 3.2.1.21). Catalysed by beta-glucosidase: BGL1B_1, BGL1B_3; beta-glucosidase: E1B28_000625, E1B28_002228, E1B28_005331, E1B28_007049, E1B28_008580.
- Cellodextrin <=> Cellobiose (R11308, EC 3.2.1.4, 3.2.1.91). Catalysed by endoglucanase: E1B28_004491, E1B28_009318, E1B28_011210, E1B28_011494; cellulose 1,4-beta-cellobiosidase: E1B28_002367, E1B28_002368, E1B28_002399; cellulose 1,4-beta-cellobiosidase: CEL6C.
- Starch => D-Glucose. Starch + H2O <=> D-Glucose + Starch (R01790, EC 3.2.1.3). Catalysed by glucoamylase: E1B28_010051 (66079127).
- Starch <=> Dextrin + Maltose (R02112, EC 3.2.1.1). Catalysed by alpha-amylase: E1B28_011247 (66080322).
- Maltose => D-Glucose. Maltose + H2O <=> 2 D-Glucose (R00028, EC 3.2.1.20). Catalysed by alpha-glucosidase: E1B28_002284 (66071360), E1B28_006078 (66075154), E1B28_009589 (66078665).
- Dextrin => D-Glucose. Dextrin + H2O <=> D-Glucose + Dextrin (R01791, EC 3.2.1.3). Catalysed by glucoamylase: E1B28_010051.
- Maltodextrin => Maltose. Maltodextrin + H2O <=> Maltose (R11262, EC 3.2.1.1). Catalysed by alpha-amylase: E1B28_011247.
- Sucrose => D-Glucose + D-Fructose. Sucrose + H2O <=> D-Fructose + D-Glucose (R00801, EC 3.2.1.20). Catalysed by alpha-glucosidase: E1B28_002284, E1B28_006078, E1B28_009589.
- D-Fructose => D-Fructose 6-phosphate. ATP + D-Fructose <=> ADP + D-Fructose 6-phosphate (R00760, EC 2.7.1.1). Catalysed by hexokinase: E1B28_004041, E1B28_006363.
- UDP-glucose => 1,3-beta-D-Glucan. UDP-glucose + 1,3-beta-D-Glucan <=> UDP + 1,3-beta-D-Glucan (R03118, EC 2.4.1.34). Catalysed by 1,3-beta-glucan synthase: FKS1_1 (66075410), FKS1_2 (66077882).
- 1,3-beta-D-Glucan => D-Glucose. 1,3-beta-D-Glucan + H2O <=> D-Glucose + 1,3-beta-D-Glucan (R00308, EC 3.2.1.58). Catalysed by glucan 1,3-beta-glucosidase: E1B28_002522 (66071598), E1B28_002902 (66071978), E1B28_004955 (66074031), E1B28_006305 (66075381), E1B28_010477 (66079553), E1B28_010539 (66079615), E1B28_011235 (66080310), E1B28_013387 (66082462).
- beta-D-Glucoside => D-Glucose. beta-D-Glucoside + H2O <=> D-Glucose + ROH (R03527, EC 3.2.1.21). Catalysed by beta-glucosidase: BGL1B_1, BGL1B_3; beta-glucosidase: E1B28_000625, E1B28_002228, E1B28_005331, E1B28_007049, E1B28_008580.

## Other genes on the map
- E1B28_008381 (66077457): uncharacterized protein [K22337]

## Modules complete in this genome
- Glycogen degradation, glycogen => glucose-6P (M00855)
- Glycogen biosynthesis, glucose-1P => glycogen/starch (M00854)
